XMP biosynthesis via de novo pathway in Oceanospirillum linum

Class: Purine metabolism. Proteins placed by automatic annotation (unreviewed entries).

Sub-pathway: XMP from IMP
Step 1 of 1: IMP dehydrogenase (EC 1.1.1.205). Genes: guaB (BTA35_0204540, A0A1T1HG17)
  IMP + NAD(+) + H2O = XMP + NADH + H(+) [RHEA:11708]
